5-phospho-alpha-D-ribose 1-diphosphate biosynthesis in Ruania alkalisoli

Class: Metabolic intermediate biosynthesis. Proteins placed by automatic annotation (unreviewed entries).

Sub-pathway: 5-phospho-alpha-D-ribose 1-diphosphate from D-ribose 5-phosphate (route I)
Step 1 of 1: ribose-phosphate diphosphokinase (EC 2.7.6.1). Genes: prs (IM660_05095, A0A7M1SVQ6)
  D-ribose 5-phosphate + ATP = 5-phospho-alpha-D-ribose 1-diphosphate + AMP + H(+) [RHEA:15609]
